A KEGG organism pathway
Organism: Kytococcus sedentarius (Prokaryotes > Bacteria > Actinomycetota > Kytococcus)
Projected from a reference pathway through KEGG orthologs, so not all of it need apply to this organism.
Only part of this genome's gene assignments is listed here.

Genes
Ksed_07570: chaperonin GroL [K04077; EC 5.6.1.7]
Ksed_21770: chaperonin GroL [K04077; EC 5.6.1.7]

This pathway is Integrated stress response (ISR) signaling pathway - Kytococcus sedentarius.
KEGG pathway kse04156
Class: Cellular Processes > Cell growth and death
